Tetrahydrofolate biosynthesis in Paenibacillus albicereus

Class: Cofactor biosynthesis. Proteins placed by automatic annotation (unreviewed entries).

Sub-pathway: 2-amino-4-hydroxy-6-hydroxymethyl-7,8-dihydropteridine diphosphate from 7,8-dihydroneopterin triphosphate
Step 3 of 4: dihydroneopterin aldolase (EC 4.1.2.25). Genes: folB (HGI30_00515, A0A6H2GSA6)
  7,8-dihydroneopterin = 6-hydroxymethyl-7,8-dihydropterin + glycolaldehyde [RHEA:10540]
Step 4 of 4: 2-amino-4-hydroxy-6-hydroxymethyldihydropteridine diphosphokinase (EC 2.7.6.3). Genes: folK (HGI30_00520, A0A6H2GS58)
  6-hydroxymethyl-7,8-dihydropterin + ATP = (7,8-dihydropterin-6-yl)methyl diphosphate + AMP + H(+) [RHEA:11412]

Sub-pathway: 7,8-dihydrofolate from 2-amino-4-hydroxy-6-hydroxymethyl-7,8-dihydropteridine diphosphate and 4-aminobenzoate
Step 1 of 2: dihydropteroate synthase (EC 2.5.1.15). Genes: folP (HGI30_00510, A0A6H2GSW4)
  (7,8-dihydropterin-6-yl)methyl diphosphate + 4-aminobenzoate = 7,8-dihydropteroate + diphosphate [RHEA:19949]

Sub-pathway: 5,6,7,8-tetrahydrofolate from 7,8-dihydrofolate
Step 1 of 1: dihydrofolate reductase (EC 1.5.1.3). Genes: HGI30_11110 (A0A6H2GXZ5)
  (6S)-5,6,7,8-tetrahydrofolate + NADP(+) = 7,8-dihydrofolate + NADPH + H(+) [RHEA:15009]
